L-isoleucine biosynthesis in Stutzerimonas stutzeri A1501

Class: Amino-acid biosynthesis. Proteins placed by automatic annotation (unreviewed entries).

Sub-pathway: 2-oxobutanoate from L-threonine
Step 1 of 1: threonine ammonia-lyase (EC 4.3.1.19). Genes: ilvA-2 (PST_0405, A4VGL0)
  L-threonine = 2-oxobutanoate + NH4(+) [RHEA:22108]

Sub-pathway: L-isoleucine from 2-oxobutanoate
Step 1 of 4: acetolactate synthase (EC 2.2.1.6). Genes: ilvH (PST_3257, A4VPI7), ilvI (PST_3258, A4VPI8)
  2 pyruvate + H(+) = (2S)-2-acetolactate + CO2 [RHEA:25249]
Step 4 of 4: branched-chain-amino-acid transaminase (EC 2.6.1.42). Genes: ilvE (PST_3850, A4VR72)
  L-isoleucine + 2-oxoglutarate = (S)-3-methyl-2-oxopentanoate + L-glutamate [RHEA:24801]
  L-valine + 2-oxoglutarate = 3-methyl-2-oxobutanoate + L-glutamate [RHEA:24813]
  L-leucine + 2-oxoglutarate = 4-methyl-2-oxopentanoate + L-glutamate [RHEA:18321]
